Clusters of the STRING functional association network
Organism: Bradyrhizobium elkanii

DJ-1/PfpI, and HTH domain AraC-type, conserved site: KIU52832.1, KIU51989.1, KIU51414.1, KIU51221.1, KIU51300.1, KIU51245.1, KIU47937.1, KIU47938.1, KIU44309.1, KIU43062.1, KIU43107.1
DJ-1/PfpI, and AraC-like ligand binding domain: KIU47937.1, KIU47938.1, KIU44309.1, KIU43062.1, KIU43107.1
Phosphoesterase MJ0912, and Ham1 family: KIU50809.1, rdgB, KIU50880.1, KIU43641.1, KIU43528.1
DJ-1/PfpI family, and Protein of unknown function (DUF2946): KIU51430.1, KIU49463.1, KIU49464.1, KIU49465.1, KIU49609.1
Mostly uncharacterized, incl. Methylated-DNA-[protein]-cysteine S-methyltransferase, active site, and Iron import into cell: KIU49224.1, KIU49225.1, KIU49226.1, KIU49227.1, KIU46766.1, KIU46767.1, KIU46941.1, KIU46768.1, KIU46769.1, KIU46770.1, KIU44719.1
Mixed, incl. Methylated-DNA-[protein]-cysteine S-methyltransferase, active site, and Transcription regulator HTH, AraC- type: KIU46941.1, KIU46768.1, KIU46769.1, KIU46770.1, KIU44719.1
Mixed, incl. Uncharacterised MFS-type transporter YbfB, and DNA binding HTH domain, AraC-type: KIU52489.1, KIU52471.1, KIU51290.1, KIU51047.1, KIU51048.1, KIU51049.1, KIU51050.1, KIU51051.1, KIU48441.1, KIU48002.1, KIU47745.1, KIU45745.1, KIU46030.1, KIU45817.1, KIU44859.1, KIU43898.1, KIU44271.1, KIU44243.1, KIU43105.1, KIU43580.1, KIU43160.1, KIU43318.1, KIU43319.1, KIU43611.1, KIU43367.1, KIU43368.1, KIU43404.1
Mixed, incl. Uncharacterised MFS-type transporter YbfB, and AraC-type transcription regulator, ligand-binding domain: KIU52489.1, KIU52471.1, KIU51290.1, KIU48441.1, KIU45745.1, KIU46030.1, KIU43318.1, KIU43319.1, KIU43611.1, KIU43367.1, KIU43368.1, KIU43404.1
Uncharacterised MFS-type transporter YbfB, and Major Facilitator Superfamily: KIU51290.1, KIU48441.1, KIU45745.1, KIU46030.1, KIU43404.1
Mostly uncharacterized, incl. Sodium Bile acid symporter family, and Carbohydrate-selective porin OprB: KIU51047.1, KIU51048.1, KIU51049.1, KIU51050.1, KIU51051.1, KIU47745.1, KIU45817.1, KIU44859.1, KIU43898.1, KIU44271.1, KIU43105.1
Mixed, incl. Aromatic acid exporter family member 1, and RND efflux pump, membrane fusion protein: KIU51047.1, KIU51048.1, KIU51049.1, KIU51050.1, KIU51051.1
Mixed, incl. Ham1 family, and SIR2-like domain: KIU51978.1, KIU51979.1, KIU51993.1, KIU46239.1, KIU46241.1
Mixed, incl. Major facilitator superfamily, and EamA domain: KIU51786.1, KIU51787.1, KIU51840.1, KIU51788.1, KIU51434.1, KIU50836.1, KIU50837.1, KIU50904.1, KIU50840.1, KIU50563.1, KIU50564.1, KIU50001.1, KIU50091.1, KIU50148.1, KIU50150.1, KIU50151.1, KIU49814.1, KIU49136.1, KIU48890.1, KIU48891.1, KIU48606.1, KIU48607.1, KIU48609.1, KIU48610.1, KIU48408.1, KIU47979.1, KIU47724.1, KIU46872.1, KIU46476.1, KIU46409.1, KIU46504.1, KIU45833.1, KIU45834.1, KIU43965.1, KIU44297.1, KIU44088.1, KIU44089.1, KIU44090.1, KIU44165.1, KIU44166.1, KIU44228.1, KIU44345.1, KIU44231.1, KIU44232.1, KIU44234.1, KIU43576.1, KIU43185.1, KIU43422.1
Mixed, incl. Major facilitator superfamily, and Caspase domain: KIU51786.1, KIU51787.1, KIU51840.1, KIU51788.1, KIU48890.1, KIU48606.1, KIU48607.1, KIU48609.1, KIU48610.1, KIU47979.1, KIU45833.1, KIU45834.1, KIU43965.1, KIU44088.1, KIU44089.1, KIU44090.1, KIU44165.1, KIU44166.1, KIU44345.1, KIU44231.1, KIU44232.1, KIU44234.1, KIU43576.1, KIU43185.1
Mixed, incl. Major facilitator superfamily, and Caspase domain: KIU51786.1, KIU51787.1, KIU51840.1, KIU51788.1, KIU48890.1, KIU48606.1, KIU48607.1, KIU48609.1, KIU48610.1, KIU47979.1, KIU45833.1, KIU45834.1, KIU43965.1, KIU44090.1, KIU44165.1, KIU44166.1, KIU43576.1, KIU43185.1
Major facilitator superfamily, and AraC-binding-like domain: KIU51786.1, KIU51787.1, KIU51840.1, KIU51788.1, KIU48890.1, KIU47979.1, KIU45833.1, KIU45834.1, KIU43965.1, KIU44090.1, KIU43576.1, KIU43185.1
Major facilitator superfamily: KIU48890.1, KIU47979.1, KIU43965.1, KIU44090.1, KIU43576.1, KIU43185.1
Mixed, incl. EamA domain, and Lactone catabolic process: KIU51434.1, KIU50836.1, KIU50837.1, KIU50904.1, KIU50840.1, KIU50563.1, KIU50564.1, KIU50001.1, KIU50091.1, KIU50148.1, KIU50150.1, KIU50151.1, KIU49814.1, KIU49136.1, KIU48891.1, KIU48408.1, KIU47724.1, KIU46872.1, KIU46476.1, KIU46409.1, KIU46504.1, KIU44297.1, KIU44228.1, KIU43422.1
Mixed, incl. EamA domain, and Transmembrane protein TauE-like: KIU51434.1, KIU50836.1, KIU50837.1, KIU50904.1, KIU50840.1, KIU50563.1, KIU50564.1, KIU50001.1, KIU50148.1, KIU50150.1, KIU50151.1, KIU49814.1, KIU49136.1, KIU48408.1, KIU46476.1, KIU44297.1, KIU43422.1
Mixed, incl. EamA domain, and Phospholipase activity: KIU51434.1, KIU50563.1, KIU50564.1, KIU50001.1, KIU50148.1, KIU50150.1, KIU50151.1, KIU49814.1, KIU49136.1, KIU48408.1, KIU46476.1, KIU44297.1
EamA domain, and Phospholipase activity: KIU51434.1, KIU50563.1, KIU50564.1, KIU50001.1, KIU49136.1, KIU48408.1, KIU46476.1
Mixed, incl. Siderophore metabolic process, and Export across plasma membrane: KIU50148.1, KIU50150.1, KIU50151.1, KIU49814.1, KIU44297.1
Mixed, incl. Pantothenate kinase activity, and tRNA 3-trailer cleavage: KIU50836.1, KIU50837.1, KIU50904.1, KIU50840.1, KIU43422.1
Mixed, incl. Import across plasma membrane, and Coenzyme A metabolic process: KIU51636.1, ptsN, cmk, KIU50142.1, coaE, coaA, ptsP, KIU49193.1, KIU49194.1, xseA, KIU48603.1, ptsH_2, KIU48736.1, KIU48626.1, KIU48627.1, coaD, KIU48069.1, scpB, KIU47178.1, xseB, der, KIU45928.1, smc, acpS
Mixed, incl. Lactone catabolic process, and Interstrand cross-link repair: KIU50091.1, KIU48891.1, KIU47724.1, KIU46872.1, KIU46409.1, KIU44228.1
Mixed, incl. Import across plasma membrane, and Coenzyme A metabolic process: KIU51636.1, ptsN, cmk, coaA, ptsP, KIU49193.1, KIU49194.1, xseA, KIU48603.1, ptsH_2, coaD, KIU48069.1, scpB, xseB, der, KIU45928.1, smc
Mixed, incl. Protein of unknown function (DUF1800), and Protein of unknown function (DUF1501): KIU52762.1, KIU52763.1, KIU51965.1, KIU51806.1, KIU51807.1, KIU48668.1, KIU48049.1, KIU48050.1, KIU48055.1, KIU48056.1, KIU45887.1, KIU45889.1, KIU45890.1, KIU45894.1, KIU45896.1, KIU44130.1, KIU44316.1
Mixed, incl. Protein of unknown function (DUF1800), and Protein of unknown function (DUF1501): KIU52762.1, KIU52763.1, KIU51965.1, KIU51806.1, KIU51807.1, KIU48668.1, KIU48049.1, KIU48050.1, KIU48055.1, KIU48056.1, KIU44130.1, KIU44316.1
Mixed, incl. Coenzyme A metabolic process, and Chromosome partition: KIU51636.1, cmk, coaA, KIU49193.1, KIU49194.1, coaD, KIU48069.1, scpB, der, KIU45928.1, smc
Protein of unknown function (DUF1800), and Protein of unknown function (DUF1501): KIU52762.1, KIU52763.1, KIU51965.1, KIU44130.1, KIU44316.1
Mixed, incl. Chromosome partition, and rRNA pseudouridine synthesis: cmk, KIU49194.1, KIU48069.1, scpB, der, smc
HTH-type transcriptional repressor KstR2, C-terminal, and Helix_turn_helix ASNC type: KIU48668.1, KIU48049.1, KIU48050.1, KIU48055.1, KIU48056.1
Mixed, incl. NnrU protein, and MFS/sugar transport protein: KIU45887.1, KIU45889.1, KIU45890.1, KIU45894.1, KIU45896.1
Branched-chain amino acid transport system / permease component, and Leucine binding: KIU54315.1, KIU51650.1, KIU51651.1, KIU51652.1, KIU51653.1, KIU51654.1, KIU49839.1, KIU46793.1, KIU46865.1, KIU46866.1, KIU46867.1, KIU46868.1, KIU46869.1, KIU46265.1, KIU46266.1, KIU46267.1, KIU46485.1, livF, KIU45277.1, KIU45278.1, KIU45279.1, KIU45280.1, KIU45530.1, KIU45517.1, KIU45574.1, KIU45518.1, KIU45519.1, KIU44829.1, KIU43912.1, KIU43913.1, livF-2, KIU43914.1, KIU43520.1, KIU43521.1, KIU43522.1, KIU43523.1, KIU43524.1
Mixed, incl. Branched-chain amino acid transport system / permease component, and Branched-chain amino acid ATP-binding cassette transporter, C-terminal: KIU54315.1, KIU51650.1, KIU51651.1, KIU51652.1, KIU51653.1, KIU51654.1, KIU49839.1, KIU46265.1, KIU46266.1, KIU46267.1, KIU46485.1, livF, KIU45517.1, KIU45574.1, KIU45518.1, KIU45519.1, KIU44829.1, KIU43912.1, KIU43913.1, livF-2, KIU43914.1, KIU43520.1, KIU43521.1, KIU43522.1, KIU43523.1, KIU43524.1
Mixed, incl. Branched-chain amino acid transport system / permease component, and Leu/Ile/Val-binding protein: KIU54315.1, KIU49839.1, KIU46265.1, KIU46266.1, KIU46267.1, KIU46485.1, livF, KIU45517.1, KIU45574.1, KIU45518.1, KIU45519.1, KIU44829.1, KIU43912.1, KIU43913.1, livF-2, KIU43914.1, KIU43520.1, KIU43521.1, KIU43522.1, KIU43523.1, KIU43524.1
Mixed, incl. Branched-chain amino acid transport system / permease component, and Branched-chain amino acid ATP-binding cassette transporter: KIU54315.1, KIU49839.1, KIU46265.1, KIU46266.1, KIU46267.1, KIU46485.1, livF, KIU45517.1, KIU45574.1, KIU45518.1, KIU45519.1, KIU43912.1, KIU43913.1, livF-2, KIU43914.1
Mixed, incl. Branched-chain amino acid ATP-binding cassette transporter, and Branched-chain amino acid transmembrane transporter activity: KIU54315.1, KIU46265.1, KIU46266.1, KIU46267.1, KIU46485.1, livF, KIU45517.1, KIU45574.1, KIU45518.1, KIU45519.1
Mixed, incl. Branched-chain amino acid transmembrane transporter activity, and Leucine binding: KIU54315.1, KIU45517.1, KIU45574.1, KIU45518.1, KIU45519.1
Mixed, incl. Branched-chain amino acid ATP-binding cassette transporter, and Receptor: KIU46265.1, KIU46266.1, KIU46267.1, KIU46485.1, livF
